Organism: Natranaerobius thermophilus JWNM-WN-LF, genome GCF_000020005.1 (Clostridia); 2 of 6 orthologous groups of one pathway present.

- PpsA, Phosphoenolpyruvate synthase/pyruvate phosphate dikinase (COG0574; EC 2.7.9.1;EC 2.7.9.2): NTHER_RS03890 (WP_012447224.1, 887 aa), NTHER_RS06120 (WP_012447669.1, 882 aa)
  pyruvate + phosphate + ATP = phosphoenolpyruvate + AMP + diphosphate + H(+); pyruvate + ATP + H2O = phosphoenolpyruvate + AMP + phosphate + 2 H(+)
- PckA, Phosphoenolpyruvate carboxykinase, ATP-dependent (COG1866; EC 4.1.1.49): NTHER_RS09485 (WP_012448311.1, 533 aa)
  oxaloacetate + ATP = phosphoenolpyruvate + ADP + CO2
Not found in this genome: PckG (COG1274), Fbp (COG0158), FbpC (COG3855), SuhB (COG0483)

Pathway or system: Gluconeogenesis.
